One subsystem of 9749 (GEMsforTrophicLevels), a genome-scale metabolic model of Delphinapterus leucas: 123 reactions and 151 genes.

- dUDP + H2O -> dUMP + H+ + Pi in the cytosol. HMR_3965 (EC 3.6.1.23), encoded by ENSDLEG00000008782.
- ADP + dUDP <-> ATP + dUMP in the cytosol. HMR_3968 (EC 2.7.4.9), encoded by DTYMK.
- ATP + H2O -> AMP + H+ + PPi in the mitochondria. Nucleoside-Triphosphate Diphosphatase (EC 3.6.1.19), encoded by ENSDLEG00000014901.
- CDP + GDP <-> CMP + GTP in the cytosol. HMR_3967 (EC 2.7.4.14), encoded by CMPK1.
- ADP + H2O -> AMP + H+ + Pi in the extracellular. HMR_3999 (EC 3.6.1.5), encoded by ENTPD3 or ENTPD8 or ENTPD1. PMID 11278936.
- ADP + CDP <-> ATP + CMP in the cytosol. HMR_4024 (EC 2.7.4.14, 2.7.4.25), encoded by CMPK1. PMID 10462544, 11912132, 132087, 7581800, 8867780.
- ATP + thymidine -> ADP + dTMP + H+ in the cytosol. HMR_4054 (EC 2.7.1.21), encoded by TK1. PMID 1063125, 14519855, 3457791.
- H2O + UTP -> H+ + Pi + UDP in the extracellular. HMR_4061 (EC 3.6.1.39, 3.6.1.5), encoded by ENTPD3 or ENTPD8 or ENTPD1. PMID 15652174, 16752921, 17095758.
- adenosine + ATP -> ADP + AMP + H+ in the mitochondria. HMR_4083, encoded by ADK or DCK.
- GTP + H2O -> GDP + H+ + Pi in the extracellular. HMR_4136 (EC 3.6.5.1, 3.6.5.2, 3.6.5.3, 3.6.5.4, 3.6.5.5, 3.6.5.6), encoded by ENTPD5 or ENTPD6 or CANT1 or EEF1A2 or ENTPD4 or EFL1 or GFM2 or ENTPD3 or GFM1 or DNM1 or TUFM or ENTPD8 or ENTPD2 or DNM1L or ENTPD1 or EEF2 or DNM3 or DNM2. PMID 15652174, 16752921, 17095758.
- ATP + cytidine -> ADP + CMP + H+ in the cytosol. HMR_4180 (EC 2.7.1.48), encoded by UCK1 or UCKL1 or UCK2. PMID 132087, 64250.
- ATP + H+ + sulfate -> adenylyl sulfate + PPi in the cytosol. HMR_4185 (EC 2.7.7.4), encoded by ENSDLEG00000008121 or PAPSS1. PMID 10679223.
- adenylyl sulfate + ATP -> ADP + H+ + PAPS in the cytosol. HMR_4186 (EC 2.7.1.25), encoded by ENSDLEG00000008121 or PAPSS1. PMID 10679223, 11931637.
- H2O + IDP -> H+ + IMP + Pi in the extracellular. HMR_4342 (EC 3.6.1.5, 3.6.1.6), encoded by ENTPD5 or ENTPD6 or CANT1 or ENTPD4 or ENTPD3 or ENTPD8 or ENTPD2 or ENTPD1. PMID 15652174, 16752921, 17095758.
- 5,6-Dihydrouracil + NAD+ <-> H+ + NADH + uracil in the cytosol. HMR_4344 (EC 1.3.1.1), no gene assigned. PMID 1260500.
- 2-deoxy-D-ribose-1-phosphate + uracil <-> deoxyuridine + Pi in the cytosol. HMR_4680 (EC 2.4.2.3), encoded by UPP1 or UPP2. PMID 14038100, 14156740, 6198074, 7838140.
- ATP + deoxyuridine -> ADP + dUMP + H+ in the cytosol. HMR_4641 (EC 2.7.1.21), encoded by TK1. PMID 1063125, 16630572, 3457791.
- ATP + thymidine -> ADP + dTMP + H+ in the mitochondria. HMR_4483 (EC 2.7.1.21), encoded by TK2. PMID 1063125, 14519855, 3457791.
- dCDP + H2O -> dCMP + H+ + Pi in the cytosol. HMR_4516 (EC 3.6.1.12), encoded by DCTPP1. PMID 6121703.
- dCMP + H2O -> dUMP + NH3 in the cytosol. HMR_4507 (EC 3.5.4.12), encoded by DCTD. PMID 8448179.
- dCDP + dGDP <-> dCMP + dGTP in the cytosol. HMR_8450 (EC 2.7.4.14), encoded by CMPK1.
- 2 dCDP <-> dCMP + dCTP in the cytosol. HMR_8452 (EC 2.7.4.14), encoded by CMPK1.
- dADP + dCDP <-> dATP + dCMP in the cytosol. HMR_8454 (EC 2.7.4.14), encoded by CMPK1.
- 0.3 dATP + 0.2 dCTP + 0.2 dGTP + 0.3 dTTP -> DNA + PPi in the cytosol. HMR_7160 (EC 2.7.7.7), encoded by (POLE3 and POLE4) or (POLD4 and POLD1 and POLD2) or (POLA2 and POLA1) or (POLD4 and POLD1 and POLA2 and POLA1 and POLD2 and POLE3 and POLE and POLE4) or TENT4A or POLI or POLM or POLG2 or REV3L or POLK or POLG or POLQ or POLL or POLH or LOC111164819 or MYBBP1A or RFC5 or POLB.
- DNA + H2O -> 0.3 dAMP + 0.2 dCMP + 0.2 dGMP + 0.3 dTMP + H+ in the cytosol. HMR_7163 (EC 3.1.11.2), encoded by (RAD9A and RAD1) or TREX2 or TREX1 or ATRIP.
- 2 dADP <-> dAMP + dATP in the cytosol. HMR_7802 (EC 2.7.4.3), encoded by AK5.
- dADP + UDP <-> dATP + UMP in the cytosol. HMR_7869 (EC 2.7.4.14), encoded by CMPK1.
- CDP + dADP <-> CMP + dATP in the cytosol. HMR_8469 (EC 2.7.4.14), encoded by CMPK1.
- CDP + UDP <-> CTP + UMP in the cytosol. HMR_7863 (EC 2.7.4.14), encoded by CMPK1.
- 0.18 ATP + 0.3 CTP + 0.34 GTP + 0.18 UTP -> PPi + RNA in the cytosol. HMR_7161 (EC 2.7.7.6, 2.7.7.19, 2.7.7.52), encoded by (TENT2 or PAPOLG or ENSDLEG00000018741) and (TUT7 or TUT4 or TUT1) and POLR2I and ENSDLEG00000002697 and POLR2L and POLR1B and MTPAP and POLR3B and POLR3F and POLR3K and POLR2J and POLR3E and POLRMT and POLR3A and POLR2H and POLR2F and POLR2E and POLR3C and POLR2D and POLR3GL and POLR2C and POLR2B and POLR1C and POLR1D and POLR1E and POLR3H and POLR1A and POLR1H and POLR3D and POLR2G and LOC111185756.
- H2O + RNA -> 0.18 AMP + 0.3 CMP + 0.34 GMP + H+ + 0.18 UMP in the cytosol. HMR_7164 (EC 3.1.11.2), encoded by (RAD9A and RAD1) or TREX2 or TREX1 or ATRIP.
- 2 UDP <-> UMP + UTP in the cytosol. HMR_7865 (EC 2.7.4.14), encoded by CMPK1.
- GDP + UDP <-> GTP + UMP in the cytosol. HMR_7867 (EC 2.7.4.14), encoded by CMPK1.
- dCDP + UDP <-> dCTP + UMP in the cytosol. HMR_7871 (EC 2.7.4.14), encoded by CMPK1.
- CDP + dCDP <-> CMP + dCTP in the cytosol. HMR_8471 (EC 2.7.4.14), encoded by CMPK1.
- dGDP + UDP <-> dGTP + UMP in the cytosol. HMR_7873 (EC 2.7.4.14), encoded by CMPK1.
- CDP + dGDP <-> CMP + dGTP in the cytosol. HMR_8448 (EC 2.7.4.14), encoded by CMPK1.
- dCDP + UDP <-> dCMP + UTP in the cytosol. HMR_8456 (EC 2.7.4.14), encoded by CMPK1.
- dCDP + GDP <-> dCMP + GTP in the cytosol. HMR_8461 (EC 2.7.4.3), encoded by AK5.
- CDP + dCDP <-> CTP + dCMP in the cytosol. HMR_8463 (EC 2.7.4.14), encoded by CMPK1.
- 2 CDP <-> CMP + CTP in the cytosol. HMR_8465 (EC 2.7.4.14), encoded by CMPK1.
- CDP + UDP <-> CMP + UTP in the cytosol. HMR_8467 (EC 2.7.4.14), encoded by CMPK1.
- ATP + deoxyguanosine -> ADP + dGMP + H+ in the mitochondria. HMR_4601 (EC 2.7.1.113), encoded by DGUOK. PMID 15748706.
- dADP + dGDP <-> dATP + dGMP in the mitochondria. HMR_8481, no gene assigned.
- ATP + deoxyadenosine -> ADP + dAMP + H+ in the cytosol. HMR_4633 (EC 2.7.1.76), encoded by ADA. PMID 11812127, 202960.
- 10-formyl-THF + GAR -> H+ + N-formyl-GAR + THF in the cytosol. HMR_4806 (EC 2.1.2.2), encoded by GART. PMID 11381136, 4084560, 9265631.
- guanosine + H2O -> NH3 + xanthosine in the cytosol. HMR_5394 (EC 3.5.4.15), no gene assigned. PMID 10348987, 14725335.
- 0.18 ADP + 0.3 CDP + 0.34 GDP + 0.18 UDP -> Pi + RNA in the cytosol. HMR_7162 (EC 2.7.7.8), encoded by (TENT2 or PAPOLG or ENSDLEG00000018741) and (TUT7 or TUT4 or TUT1) and POLR2I and ENSDLEG00000002697 and POLR2L and POLR1B and MTPAP and POLR3B and POLR3F and POLR3K and POLR2J and POLR3E and POLRMT and POLR3A and POLR2H and POLR2F and POLR2E and POLR3C and POLR2D and POLR3GL and POLR2C and POLR2B and POLR1C and POLR1D and POLR1E and POLR3H and POLR1A and POLR1H and POLR3D and POLR2G and LOC111185756.
- AMP + H2O -> adenosine + Pi in the lysosome. HMR_7713 (EC 3.1.3.5), encoded by NT5C1B or NT5M or NT5C3B or NT5C or NT5C3A or NT5E or NT5C1A.
- H2O + UMP -> Pi + uridine in the lysosome. HMR_7716 (EC 3.1.3.5), encoded by NT5C1B or NT5M or NT5C3B or NT5C or NT5C3A or NT5E or NT5C1A.
- H2O + UMP -> Pi + uridine in the mitochondria. HMR_7717, encoded by NT5C1B or NT5M or NT5C3B or NT5C or NT5C3A or NT5E or NT5C1A.
- CMP + H2O -> cytidine + Pi in the lysosome. HMR_7721 (EC 3.1.3.5), encoded by NT5C1B or NT5M or NT5C3B or NT5C or NT5C3A or NT5E or NT5C1A.
- dTMP + H2O -> Pi + thymidine in the lysosome. HMR_7725 (EC 3.1.3.-), encoded by NT5C1B or NT5M or NT5C3B or NT5C or NT5C3A or NT5E or NT5C1A.
- GMP + H2O -> guanosine + Pi in the lysosome. HMR_7728 (EC 3.1.3.5), encoded by NT5C1B or NT5M or NT5C3B or NT5C or NT5C3A or NT5E or NT5C1A.
- ADP + GDP <-> AMP + GTP in the cytosol. HMR_7800 (EC 2.7.4.3), encoded by AK5.
- ADP + GDP <-> AMP + GTP in the mitochondria. HMR_7801 (EC 2.7.4.10), encoded by AK3.
- 2 UDP <-> UMP + UTP in the nucleus. HMR_7866 (EC 2.7.4.14), encoded by CMPK1.
- CDP + UDP <-> CTP + UMP in the nucleus. HMR_7864 (EC 2.7.4.14), encoded by CMPK1.
- ADP + CTP <-> ATP + CDP in the nucleus. HMR_7885 (EC 2.7.4.6), encoded by ENSDLEG00000003681.
- CDP + dGDP <-> CMP + dGTP in the nucleus. HMR_8449 (EC 2.7.4.14), encoded by CMPK1.
- dGDP + UDP <-> dGTP + UMP in the nucleus. HMR_7874 (EC 2.7.4.14), encoded by CMPK1.
- ADP + dGTP <-> ATP + dGDP in the nucleus. HMR_7888 (EC 2.7.4.6), encoded by ENSDLEG00000003681.
- dCDP + dGDP <-> dCMP + dGTP in the nucleus. HMR_8451 (EC 2.7.4.14), encoded by CMPK1.
- 2 dCDP <-> dCMP + dCTP in the nucleus. HMR_8453 (EC 2.7.4.14), encoded by CMPK1.
- dADP + dCDP <-> dATP + dCMP in the nucleus. HMR_8455 (EC 2.7.4.14), encoded by CMPK1.
- dADP + UDP <-> dATP + UMP in the nucleus. HMR_7870 (EC 2.7.4.14), encoded by CMPK1.
- ADP + dATP <-> ATP + dADP in the nucleus. HMR_7892 (EC 2.7.4.6), encoded by ENSDLEG00000003681.
- CDP + dADP <-> CMP + dATP in the nucleus. HMR_8470 (EC 2.7.4.14), encoded by CMPK1.
- GDP + UDP <-> GTP + UMP in the nucleus. HMR_7868 (EC 2.7.4.14), encoded by CMPK1.
- dCDP + UDP <-> dCTP + UMP in the nucleus. HMR_7872 (EC 2.7.4.14), encoded by CMPK1.
- ADP + dCTP <-> ATP + dCDP in the nucleus. HMR_7891 (EC 2.7.4.6), encoded by ENSDLEG00000003681.
- dCDP + UDP <-> dCMP + UTP in the nucleus. HMR_8457 (EC 2.7.4.14), encoded by CMPK1.
- ADP + dCDP <-> ATP + dCMP in the nucleus. HMR_8459 (EC 2.7.4.14), encoded by CMPK1.
- CDP + dCDP <-> CTP + dCMP in the nucleus. HMR_8460 (EC 2.7.4.14), encoded by CMPK1.
- 2 CDP <-> CMP + CTP in the nucleus. HMR_8466 (EC 2.7.4.14), encoded by CMPK1.
- dCDP + GDP <-> dCMP + GTP in the nucleus. HMR_8462 (EC 2.7.4.14), encoded by CMPK1.
- ADP + dCMP + H+ <-> ATP + deoxycytidine in the nucleus. HMR_8478 (EC 2.7.1.74), encoded by DCK.
- dCMP + H+ + UDP <-> deoxycytidine + UTP in the nucleus. HMR_8479 (EC 2.7.1.74), encoded by DCK.
- deoxycytidine + H2O -> deoxyuridine + NH3 in the nucleus. HMR_8480 (EC 3.5.4.5), encoded by AICDA.
- ADP + UTP <-> ATP + UDP in the nucleus. HMR_7884 (EC 2.7.4.6), encoded by ENSDLEG00000003681.
- CDP + UDP <-> CMP + UTP in the nucleus. HMR_8468 (EC 2.7.4.14), encoded by CMPK1.
- CDP + dCDP <-> CMP + dCTP in the nucleus. HMR_8472 (EC 2.7.4.14), encoded by CMPK1.
- ADP + UDP <-> ATP + UMP in the nucleus. HMR_7876 (EC 2.7.4.14), encoded by CMPK1.
- ADP + CDP <-> ATP + CMP in the nucleus. HMR_8458 (EC 2.7.4.14), encoded by CMPK1.
- CDP + GDP <-> CMP + GTP in the nucleus. HMR_8464 (EC 2.7.4.14), encoded by CMPK1.
- ADP + dITP <-> ATP + dIDP in the cytosol. HMR_7878 (EC 2.7.4.6), encoded by ENSDLEG00000003681 or NME5 or NME4 or NME3 or ENSDLEG00000007699 or NME6 or NME7.
- dITP + H2O -> dIMP + H+ + PPi in the cytosol. HMR_7879 (EC 3.6.1.19), encoded by ENSDLEG00000014901.
- dIMP + H2O -> deoxyinosine + Pi in the cytosol. HMR_7880 (EC 3.1.3.-), encoded by NT5C.
- ADP + dITP <-> ATP + dIDP in the nucleus. HMR_7881 (EC 2.7.4.6), encoded by ENSDLEG00000003681.
- ADP + GTP <-> ATP + GDP in the nucleus. HMR_7882 (EC 2.7.4.6), encoded by ENSDLEG00000003681.
- ADP + UTP <-> ATP + UDP in the mitochondria. HMR_7883 (EC 2.7.4.6), encoded by ENSDLEG00000003681 or NME5 or NME4 or NME3 or ENSDLEG00000007699 or AK9 or NME6 or NME7.
- ADP + dTTP <-> ATP + dTDP in the mitochondria. HMR_7886 (EC 2.7.4.6), encoded by ENSDLEG00000003681 or NME5 or NME4 or NME3 or ENSDLEG00000007699 or AK9 or NME6 or NME7.
- ADP + dTTP <-> ATP + dTDP in the nucleus. HMR_7887 (EC 2.7.4.6), encoded by ENSDLEG00000003681.
- ADP + dUTP <-> ATP + dUDP in the nucleus. HMR_7889 (EC 2.7.4.6), encoded by ENSDLEG00000003681.
- ADP + dCTP <-> ATP + dCDP in the mitochondria. HMR_7890 (EC 2.7.4.6), encoded by ENSDLEG00000003681 or NME5 or NME4 or NME3 or ENSDLEG00000007699 or AK9 or NME6 or NME7.
- ADP + ITP <-> ATP + IDP in the nucleus. HMR_7893 (EC 2.7.4.6), encoded by ENSDLEG00000003681.
- ADP + dITP <-> ATP + dIDP in the mitochondria. HMR_7894 (EC 2.7.4.6), encoded by ENSDLEG00000003681 or NME5 or NME4 or NME3 or ENSDLEG00000007699 or AK9 or NME6 or NME7.
- ADP + ITP <-> ATP + IDP in the mitochondria. HMR_7895 (EC 2.7.4.6), encoded by ENSDLEG00000003681 or NME5 or NME4 or NME3 or ENSDLEG00000007699 or AK9 or NME6 or NME7.
- cGMP + H2O -> GMP + H+ in the nucleus. HMR_8083 (EC 3.1.4.35), encoded by IL18BP or PDE6H or PDE3A or PDE6G or PDE6A or PDE3B or PDE4C or PDE1B or PDE8A or PDE4A or PDE4D or ENSDLEG00000009481 or PDE1A or ENSDLEG00000012452 or ENSDLEG00000013242 or PDE7A or PDE1C or PDE10A or PDE8B or PDE6B or PDE7B or PDE6C or PDE5A or PDE9A or PDE4B.
- cGMP + H2O -> GMP + H+ in the Golgi apparatus. HMR_8085 (EC 3.1.4.17), encoded by IL18BP or PDE6H or PDE3A or PDE6G or PDE6A or PDE3B or PDE4C or PDE1B or PDE8A or PDE4A or PDE4D or ENSDLEG00000009481 or PDE1A or ENSDLEG00000012452 or ENSDLEG00000013242 or PDE7A or PDE1C or PDE10A or PDE8B or PDE6B or PDE7B or PDE6C or PDE5A or PDE9A or PDE4B.
- cAMP + H2O -> AMP + H+ in the Golgi apparatus. HMR_8087 (EC 3.1.4.17), encoded by IL18BP or PDE6H or PDE3A or PDE6G or PDE6A or PDE3B or PDE4C or PDE1B or PDE8A or PDE4A or PDE4D or ENSDLEG00000009481 or PDE1A or ENSDLEG00000012452 or ENSDLEG00000013242 or PDE7A or PDE1C or PDE10A or PDE8B or PDE6B or PDE7B or PDE6C or PDE5A or PDE9A or PDE4B.
- ADP-glucose + H2O -> AMP + glucose-1-phosphate + 2 H+ in the cytosol. HMR_8443 (EC 3.6.1.13), encoded by NUDT9 or NUDT5 or ADPRM.
- ADP-mannose + H2O -> AMP + 2 H+ + mannose-1-phosphate in the cytosol. HMR_8444 (EC 3.6.1.13), encoded by NUDT9 or NUDT5 or ADPRM.
- ATP + cytidine -> ADP + CMP + H+ in the mitochondria. HMR_8445, encoded by UCK1 or UCKL1 or UCK2.
- cytidine + H2O -> NH3 + uridine in the nucleus. HMR_8446 (EC 3.5.4.5), encoded by AICDA.
- deoxyadenosine + H2O -> deoxyinosine + NH3 in the extracellular. HMR_8473 (EC 3.5.4.4), encoded by ADA.
- ATP + 2 H2O -> AMP + 2 H+ + 2 Pi in the extracellular. HMR_8474 (EC 3.6.1.5, 3.6.1.6, 3.6.1.42), encoded by ENTPD5 or ENTPD6 or CANT1 or ENTPD4 or ENTPD3 or ENTPD8 or ENTPD2 or ENTPD1.
- ADP + dCMP + H+ <-> ATP + deoxycytidine in the mitochondria. HMR_8477, encoded by DCK.
- H+ + NADPH + oxidized thioredoxin -> NADP+ + thioredoxin in the mitochondria. HMR_8482 (EC 1.8.1.9), encoded by TXNRD1 or TXNRD3 or TXNRD2.
- dUTP + H2O -> dUMP + H+ + PPi in the nucleus. HMR_8483 (EC 3.6.1.23), encoded by ENSDLEG00000008782.
- ATP + inosine -> ADP + H+ + IMP in the mitochondria. HMR_8484, no gene assigned.
- H2O + UDP -> H+ + Pi + UMP in the Golgi apparatus. HMR_8485 (EC 3.6.1.6), encoded by ENTPD6 or CANT1 or ENTPD4.
- adenosine + Pi <-> adenine + ribose-1-phosphate in the cytosol. HMR_8486 (EC 2.4.2.1), encoded by PNP.
- H2O + UMP -> Pi + uridine in the extracellular. HMR_8487 (EC 3.1.3.5), encoded by NT5C3A or NT5E.
- H2O + XTP -> H+ + PPi + xanthosine-5-phosphate in the cytosol. HMR_8488 (EC 3.6.1.19), encoded by ENSDLEG00000014901.
- H2O + ITP -> H+ + IMP + PPi in the cytosol. HMR_8489 (EC 3.6.1.19), encoded by ENSDLEG00000014901.
- dCMP + H2O -> deoxycytidine + Pi in the lysosome. HMR_8493 (EC 3.1.3.2), encoded by ACP2.
- dAMP + H2O -> deoxyadenosine + Pi in the lysosome. HMR_8494 (EC 3.1.3.2), encoded by ACP2.
- dGMP + H2O -> deoxyguanosine + Pi in the lysosome. HMR_8495 (EC 3.1.3.2), encoded by ACP2.
- H2O + ADP-ribose -> AMP + 2 H+ + ribose-5-phosphate in the mitochondria. ADPribose Diphosphatase, Mitochondrial (EC 3.6.1.13), encoded by NUDT9. PMID 12427752, 12948489, 15347676.
- ATP + dUMP -> ADP + dUDP in the mitochondria. HMR_4640 (EC 2.7.4.4, 2.7.4.9), encoded by DTYMK. PMID 13363863.
- ATP + deoxyuridine -> ADP + dUMP + H+ in the mitochondria. HMR_6625 (EC 2.7.1.21), encoded by TK2.
- dUMP + H2O -> deoxyuridine + Pi in the mitochondria. HMR_6626 (EC 3.1.3.-), encoded by NT5M or NT5C.

Genes: ENSDLEG00000008782, ENSDLEG00000014901, CMPK1, DTYMK, ENTPD3, ENTPD8, ENTPD1, TK1, ADK, DCK, ENTPD5, ENTPD6, CANT1, EEF1A2, ENTPD4, EFL1, GFM2, GFM1, DNM1, TUFM, ENTPD2, DNM1L, EEF2, DNM3, DNM2, UCK1, UCKL1, UCK2, ENSDLEG00000008121, PAPSS1, TK2, DCTD, DCTPP1, DGUOK, ADA, UPP1, UPP2, GART, NT5M, NT5C, POLE3, POLE4, POLD4, POLD1, POLD2, POLA2, POLA1, POLE, TENT4A, POLI, POLM, POLG2, REV3L, POLK, POLG, POLQ, POLL, POLH, LOC111164819, MYBBP1A, RFC5, POLB, TENT2, PAPOLG, ENSDLEG00000018741, TUT7, TUT4, TUT1, POLR2I, ENSDLEG00000002697, POLR2L, POLR1B, MTPAP, POLR3B, POLR3F, POLR3K, POLR2J, POLR3E, POLRMT, POLR3A, POLR2H, POLR2F, POLR2E, POLR3C, POLR2D, POLR3GL, POLR2C, POLR2B, POLR1C, POLR1D, POLR1E, POLR3H, POLR1A, POLR1H, POLR3D, POLR2G, LOC111185756, RAD9A, RAD1, TREX2, TREX1, ATRIP, NT5C1B, NT5C3B, NT5C3A, NT5E, NT5C1A, AK5, AK3, ENSDLEG00000003681, NME5, NME4, NME3, ENSDLEG00000007699, NME6, NME7, AK9, IL18BP, PDE6H, PDE3A, PDE6G, PDE6A, PDE3B, PDE4C, PDE1B, PDE8A, PDE4A, PDE4D, ENSDLEG00000009481, PDE1A, ENSDLEG00000012452, ENSDLEG00000013242, PDE7A, PDE1C, PDE10A, PDE8B, PDE6B, PDE7B, PDE6C, PDE5A, PDE9A, PDE4B, NUDT9, NUDT5, ADPRM, AICDA, TXNRD1, TXNRD3, TXNRD2, PNP, ACP2

Subsystem: Nucleotide metabolism